S-adenosyl-L-methionine biosynthesis in Candidatus Paraburkholderia kirkii UZHbot1

Class: Amino-acid biosynthesis. Proteins placed by automatic annotation (unreviewed entries).

Sub-pathway: S-adenosyl-L-methionine from L-methionine
Step 1 of 1: methionine adenosyltransferase (EC 2.5.1.6). Genes: metK (BKIR_c12_2338, G4M477)
  L-methionine + ATP + H2O = S-adenosyl-L-methionine + phosphate + diphosphate [RHEA:21080]
